Organism: Malus domestica
Source: MapMan bin assignment (PLAZA 5.0)

Genes assigned to this bin (1):
- MD13G1124500

MapMan bin: Lipid metabolism > lipid degradation > fatty acid degradation > auxiliary degradation activities > dienoyl-CoA isomerase
Identifier: 5.7.3.5.2
Parent bin: Lipid metabolism > lipid degradation > fatty acid degradation > auxiliary degradation activities
